D-alanine biosynthesis in Mycolicibacterium rutilum

Class: Amino-acid biosynthesis. Proteins placed by automatic annotation (unreviewed entries).

Sub-pathway: D-alanine from L-alanine
Step 1 of 1: alanine racemase (EC 5.1.1.1). Genes: SAMN04489835_5768 (A0A1H6M4J9)
  L-alanine = D-alanine [RHEA:20249]
